MapMan bin: Multi-process regulation > TOR (Target Of Rapamycin) signalling > TORC complex > regulatory component RAPTOR
Species: Lupinus albus
Database: MapMan bin assignment (PLAZA 5.0)
Identifier: 27.10.1.2
Parent bin: Multi-process regulation > TOR (Target Of Rapamycin) signalling > TORC complex

Genes assigned to this bin (3):
- Lalb_Chr01g0023591
- Lalb_Chr01g0023601
- Lalb_Chr19g0124111
